esterified suberin biosynthesis

Organism: Anacardium occidentale
Source: CashewCyc enzyme list, placed on PMN pathways by enzyme name (computationally predicted pathway/genome database)

Identifier: PWY-7120
Pathway class: Metabolic Clusters; Plant Cell Structures
Linked pathways: 16-hydroxypalmitate -> suberin monomers biosynthesis
Evidence in the reference record: experimental
References: PMID 19759341, 19846769, 17259262

Summary (from the reference record of this pathway):
Suberin is a polymeric plant cell wall constituent mainly found in the epidermal tissues of underground plant parts. Suberin consists of two domains, a polyaromatic and a polyaliphatic domain. The polyaromatics are predominately located within the primary cell wall, and the polyaliphatics are located between the primary cell wall and the plasmalemma. The two domains are supposed to be cross-linked. Esterification of the different aliphatic monomers to the aromatic components and glycerol may be an important means of achieving the cross-linking that is required to form a protective hydrophobic polymeric matrix [PMID 19846769].

Reaction steps:
1. feruloyl-CoA + 16-hydroxypalmitate => coenzyme A + 16-feruloyloxypalmitate (EC 2.3.1.188; RXN-10749)
   enzyme: omega-hydroxypalmitate O-feruloyl transferase, encoded by Anaoc.0014s0778, Anaoc.0008s0254, Anaoc.0679s0016, Anaoc.0008s1253, Anaoc.0002s1419, Anaoc.0006s0510, Anaoc.0002s1418, Anaoc.0006s1299, Anaoc.0002s0977, Anaoc.0019s0392, Anaoc.1233s0002, Anaoc.0013s0092, Anaoc.0005s0236

Genes (13): Anaoc.0014s0778, Anaoc.0008s0254, Anaoc.0679s0016, Anaoc.0008s1253, Anaoc.0002s1419, Anaoc.0006s0510, Anaoc.0002s1418, Anaoc.0006s1299, Anaoc.0002s0977, Anaoc.0019s0392, Anaoc.1233s0002, Anaoc.0013s0092, Anaoc.0005s0236
